Regulon: Pavir.7NG426900 targets (part 1 of 2)
Species: Panicum virgatum
Database: PlantRegMap

Genes with the motif in their promoter (2062):
Pavir.1KG003200, Pavir.1KG004400, Pavir.1KG004500, Pavir.1KG006700, Pavir.1KG012400, Pavir.1KG026500, Pavir.1KG039100, Pavir.1KG045600, Pavir.1KG061800, Pavir.1KG061900, Pavir.1KG078100, Pavir.1KG080000, Pavir.1KG085500, Pavir.1KG087100, Pavir.1KG097400, Pavir.1KG097700, Pavir.1KG098200, Pavir.1KG102700, Pavir.1KG102800, Pavir.1KG106100, Pavir.1KG133000, Pavir.1KG144200, Pavir.1KG145300, Pavir.1KG150300, Pavir.1KG159700,
Pavir.1KG160000, Pavir.1KG162900, Pavir.1KG165900, Pavir.1KG166200, Pavir.1KG168000, Pavir.1KG187800, Pavir.1KG192900, Pavir.1KG198500, Pavir.1KG200200, Pavir.1KG202900, Pavir.1KG229800, Pavir.1KG235500, Pavir.1KG248800, Pavir.1KG251500, Pavir.1KG251600, Pavir.1KG261100, Pavir.1KG267200, Pavir.1KG268600, Pavir.1KG268800, Pavir.1KG271200, Pavir.1KG272300, Pavir.1KG279700, Pavir.1KG280100, Pavir.1KG288700, Pavir.1KG291600,
Pavir.1KG327200, Pavir.1KG327400, Pavir.1KG334500, Pavir.1KG337800, Pavir.1KG344200, Pavir.1KG345500, Pavir.1KG355700, Pavir.1KG356000, Pavir.1KG365600, Pavir.1KG368600, Pavir.1KG368700, Pavir.1KG370400, Pavir.1KG376100, Pavir.1KG380100, Pavir.1KG386600, Pavir.1KG390300, Pavir.1KG395400, Pavir.1KG399900, Pavir.1KG408500, Pavir.1KG410700, Pavir.1KG412000, Pavir.1KG414000, Pavir.1KG419900, Pavir.1KG421100, Pavir.1KG426800,
Pavir.1KG426900, Pavir.1KG431400, Pavir.1KG432100, Pavir.1KG444600, Pavir.1KG456600, Pavir.1KG462100, Pavir.1KG466000, Pavir.1KG469700, Pavir.1KG470500, Pavir.1KG471700, Pavir.1KG472500, Pavir.1KG476000, Pavir.1KG476500, Pavir.1KG501300, Pavir.1KG501700, Pavir.1KG505700, Pavir.1KG518900, Pavir.1KG523300, Pavir.1KG524500, Pavir.1KG525800, Pavir.1KG546100, Pavir.1KG549300, Pavir.1KG549700, Pavir.1KG549900, Pavir.1KG550600,
Pavir.1KG551300, Pavir.1KG554200, Pavir.1KG554800, Pavir.1KG555900, Pavir.1KG556900, Pavir.1KG559000, Pavir.1NG000200, Pavir.1NG004400, Pavir.1NG022500, Pavir.1NG042200, Pavir.1NG046200, Pavir.1NG057700, Pavir.1NG060400, Pavir.1NG062100, Pavir.1NG066500, Pavir.1NG070500, Pavir.1NG080400, Pavir.1NG087300, Pavir.1NG088200, Pavir.1NG090600, Pavir.1NG091700, Pavir.1NG107600, Pavir.1NG108700, Pavir.1NG109800, Pavir.1NG112600,
Pavir.1NG114800, Pavir.1NG120300, Pavir.1NG126400, Pavir.1NG139100, Pavir.1NG139300, Pavir.1NG139900, Pavir.1NG147800, Pavir.1NG151900, Pavir.1NG162200, Pavir.1NG168200, Pavir.1NG172900, Pavir.1NG173600, Pavir.1NG179600, Pavir.1NG180800, Pavir.1NG184600, Pavir.1NG185500, Pavir.1NG193700, Pavir.1NG199800, Pavir.1NG200400, Pavir.1NG204400, Pavir.1NG207400, Pavir.1NG210800, Pavir.1NG220600, Pavir.1NG226600, Pavir.1NG232900,
Pavir.1NG247700, Pavir.1NG251500, Pavir.1NG253100, Pavir.1NG256500, Pavir.1NG260000, Pavir.1NG263100, Pavir.1NG278500, Pavir.1NG282900, Pavir.1NG287000, Pavir.1NG293200, Pavir.1NG297500, Pavir.1NG303400, Pavir.1NG306600, Pavir.1NG307600, Pavir.1NG307900, Pavir.1NG319000, Pavir.1NG322700, Pavir.1NG325400, Pavir.1NG330100, Pavir.1NG330400, Pavir.1NG335000, Pavir.1NG335100, Pavir.1NG340400, Pavir.1NG353800, Pavir.1NG356200,
Pavir.1NG361200, Pavir.1NG361300, Pavir.1NG364700, Pavir.1NG367900, Pavir.1NG369300, Pavir.1NG373800, Pavir.1NG375000, Pavir.1NG390700, Pavir.1NG416700, Pavir.1NG429500, Pavir.1NG430400, Pavir.1NG438500, Pavir.1NG439000, Pavir.1NG439200, Pavir.1NG449500, Pavir.1NG449600, Pavir.1NG450700, Pavir.1NG456700, Pavir.1NG462800, Pavir.1NG469700, Pavir.1NG478200, Pavir.1NG480400, Pavir.1NG480800, Pavir.1NG493500, Pavir.1NG494100,
Pavir.1NG498500, Pavir.1NG499000, Pavir.1NG519300, Pavir.1NG522900, Pavir.1NG523500, Pavir.1NG525400, Pavir.1NG530600, Pavir.1NG534300, Pavir.1NG540200, Pavir.1NG545100, Pavir.1NG545200, Pavir.1NG546600, Pavir.1NG550700, Pavir.1NG552900, Pavir.1NG556200, Pavir.1NG562300, Pavir.2KG012500, Pavir.2KG017800, Pavir.2KG018900, Pavir.2KG019700, Pavir.2KG020000, Pavir.2KG022200, Pavir.2KG028800, Pavir.2KG042400, Pavir.2KG042500,
Pavir.2KG065700, Pavir.2KG079100, Pavir.2KG084000, Pavir.2KG084200, Pavir.2KG084400, Pavir.2KG091700, Pavir.2KG092100, Pavir.2KG092600, Pavir.2KG094400, Pavir.2KG100400, Pavir.2KG102800, Pavir.2KG122100, Pavir.2KG124700, Pavir.2KG130700, Pavir.2KG131500, Pavir.2KG149900, Pavir.2KG152500, Pavir.2KG158000, Pavir.2KG159500, Pavir.2KG170100, Pavir.2KG174600, Pavir.2KG177000, Pavir.2KG183000, Pavir.2KG188400, Pavir.2KG193300,
Pavir.2KG194200, Pavir.2KG198300, Pavir.2KG206600, Pavir.2KG206700, Pavir.2KG221900, Pavir.2KG224500, Pavir.2KG226300, Pavir.2KG233800, Pavir.2KG236800, Pavir.2KG240500, Pavir.2KG246300, Pavir.2KG251200, Pavir.2KG256400, Pavir.2KG257100, Pavir.2KG261000, Pavir.2KG269100, Pavir.2KG276400, Pavir.2KG277300, Pavir.2KG278400, Pavir.2KG285300, Pavir.2KG289400, Pavir.2KG294600, Pavir.2KG294700, Pavir.2KG294800, Pavir.2KG296800,
Pavir.2KG301400, Pavir.2KG307200, Pavir.2KG311600, Pavir.2KG313300, Pavir.2KG325900, Pavir.2KG326000, Pavir.2KG342100, Pavir.2KG342300, Pavir.2KG344800, Pavir.2KG349000, Pavir.2KG351600, Pavir.2KG353100, Pavir.2KG356700, Pavir.2KG360000, Pavir.2KG367100, Pavir.2KG370100, Pavir.2KG377700, Pavir.2KG379700, Pavir.2KG385700, Pavir.2KG386700, Pavir.2KG388900, Pavir.2KG391900, Pavir.2KG393100, Pavir.2KG396200, Pavir.2KG417200,
Pavir.2KG423200, Pavir.2KG431600, Pavir.2KG439600, Pavir.2KG448300, Pavir.2KG449800, Pavir.2KG450600, Pavir.2KG453300, Pavir.2KG454400, Pavir.2KG477300, Pavir.2KG482200, Pavir.2KG491300, Pavir.2KG494700, Pavir.2KG499800, Pavir.2KG500100, Pavir.2KG501800, Pavir.2KG503600, Pavir.2KG508200, Pavir.2KG508900, Pavir.2KG520800, Pavir.2KG526700, Pavir.2KG527300, Pavir.2KG531000, Pavir.2KG533500, Pavir.2KG536400, Pavir.2KG544600,
Pavir.2KG556100, Pavir.2KG560000, Pavir.2KG568500, Pavir.2KG569100, Pavir.2KG579800, Pavir.2KG584600, Pavir.2KG589100, Pavir.2KG593300, Pavir.2NG000100, Pavir.2NG022000, Pavir.2NG025200, Pavir.2NG035000, Pavir.2NG040100, Pavir.2NG041800, Pavir.2NG042400, Pavir.2NG042500, Pavir.2NG044500, Pavir.2NG046100, Pavir.2NG061500, Pavir.2NG063400, Pavir.2NG064900, Pavir.2NG069400, Pavir.2NG071500, Pavir.2NG071800, Pavir.2NG076900,
Pavir.2NG081200, Pavir.2NG083900, Pavir.2NG093300, Pavir.2NG099900, Pavir.2NG100100, Pavir.2NG100900, Pavir.2NG109400, Pavir.2NG111400, Pavir.2NG111500, Pavir.2NG113900, Pavir.2NG114000, Pavir.2NG115400, Pavir.2NG116000, Pavir.2NG118700, Pavir.2NG125100, Pavir.2NG129800, Pavir.2NG138900, Pavir.2NG142400, Pavir.2NG149100, Pavir.2NG149200, Pavir.2NG162600, Pavir.2NG171300, Pavir.2NG173600, Pavir.2NG174200, Pavir.2NG176700,
Pavir.2NG177100, Pavir.2NG186600, Pavir.2NG189800, Pavir.2NG190200, Pavir.2NG192200, Pavir.2NG194900, Pavir.2NG204500, Pavir.2NG219100, Pavir.2NG221800, Pavir.2NG226900, Pavir.2NG229300, Pavir.2NG235900, Pavir.2NG237900, Pavir.2NG239600, Pavir.2NG248400, Pavir.2NG251200, Pavir.2NG253700, Pavir.2NG256800, Pavir.2NG258800, Pavir.2NG265900, Pavir.2NG273900, Pavir.2NG278300, Pavir.2NG282000, Pavir.2NG285500, Pavir.2NG285600,
Pavir.2NG287600, Pavir.2NG289400, Pavir.2NG293300, Pavir.2NG293800, Pavir.2NG295000, Pavir.2NG297100, Pavir.2NG298900, Pavir.2NG311300, Pavir.2NG316600, Pavir.2NG316700, Pavir.2NG320000, Pavir.2NG321000, Pavir.2NG324600, Pavir.2NG328600, Pavir.2NG330600, Pavir.2NG331700, Pavir.2NG338800, Pavir.2NG339800, Pavir.2NG343800, Pavir.2NG345900, Pavir.2NG348900, Pavir.2NG354800, Pavir.2NG364700, Pavir.2NG369500, Pavir.2NG376200,
Pavir.2NG383200, Pavir.2NG383400, Pavir.2NG383700, Pavir.2NG384100, Pavir.2NG385300, Pavir.2NG402100, Pavir.2NG405600, Pavir.2NG406400, Pavir.2NG410800, Pavir.2NG420600, Pavir.2NG420700, Pavir.2NG435100, Pavir.2NG435700, Pavir.2NG443800, Pavir.2NG444600, Pavir.2NG444800, Pavir.2NG449000, Pavir.2NG449200, Pavir.2NG452600, Pavir.2NG455200, Pavir.2NG463800, Pavir.2NG469700, Pavir.2NG477500, Pavir.2NG479200, Pavir.2NG482100,
Pavir.2NG490900, Pavir.2NG495700, Pavir.2NG497000, Pavir.2NG513400, Pavir.2NG513500, Pavir.2NG513600, Pavir.2NG514300, Pavir.2NG521100, Pavir.2NG521300, Pavir.2NG535900, Pavir.2NG541600, Pavir.2NG547400, Pavir.2NG556400, Pavir.2NG557200, Pavir.2NG564900, Pavir.2NG568100, Pavir.2NG569000, Pavir.2NG572100, Pavir.2NG572400, Pavir.2NG584300, Pavir.2NG590700, Pavir.2NG596900, Pavir.2NG597500, Pavir.2NG612500, Pavir.2NG613300,
Pavir.2NG614700, Pavir.2NG615500, Pavir.2NG625900, Pavir.2NG628700, Pavir.2NG633500, Pavir.2NG646700, Pavir.2NG647300, Pavir.3KG024800, Pavir.3KG027300, Pavir.3KG028000, Pavir.3KG039500, Pavir.3KG040000, Pavir.3KG042100, Pavir.3KG043200, Pavir.3KG044500, Pavir.3KG045800, Pavir.3KG045900, Pavir.3KG057300, Pavir.3KG062800, Pavir.3KG063100, Pavir.3KG064200, Pavir.3KG065700, Pavir.3KG069200, Pavir.3KG069400, Pavir.3KG073000,
Pavir.3KG079000, Pavir.3KG081600, Pavir.3KG091100, Pavir.3KG093900, Pavir.3KG099100, Pavir.3KG100900, Pavir.3KG105700, Pavir.3KG111000, Pavir.3KG119200, Pavir.3KG122500, Pavir.3KG125300, Pavir.3KG127000, Pavir.3KG127300, Pavir.3KG134800, Pavir.3KG137000, Pavir.3KG139200, Pavir.3KG139400, Pavir.3KG140700, Pavir.3KG147300, Pavir.3KG147600, Pavir.3KG149400, Pavir.3KG156600, Pavir.3KG157300, Pavir.3KG166600, Pavir.3KG173900,
Pavir.3KG176000, Pavir.3KG182300, Pavir.3KG182400, Pavir.3KG193000, Pavir.3KG198300, Pavir.3KG200400, Pavir.3KG202700, Pavir.3KG207800, Pavir.3KG211400, Pavir.3KG212200, Pavir.3KG215300, Pavir.3KG219200, Pavir.3KG219600, Pavir.3KG224300, Pavir.3KG224800, Pavir.3KG235600, Pavir.3KG247900, Pavir.3KG249200, Pavir.3KG252000, Pavir.3KG256200, Pavir.3KG257600, Pavir.3KG257900, Pavir.3KG258200, Pavir.3KG262800, Pavir.3KG267600,
Pavir.3KG269800, Pavir.3KG279200, Pavir.3KG286800, Pavir.3KG292500, Pavir.3KG299000, Pavir.3KG311700, Pavir.3KG325200, Pavir.3KG329400, Pavir.3KG335700, Pavir.3KG343700, Pavir.3KG344100, Pavir.3KG347400, Pavir.3KG347800, Pavir.3KG347900, Pavir.3KG362200, Pavir.3KG365900, Pavir.3KG368800, Pavir.3KG372700, Pavir.3KG382900, Pavir.3KG388000, Pavir.3KG388200, Pavir.3KG388800, Pavir.3KG406200, Pavir.3KG416400, Pavir.3KG427200,
Pavir.3KG429200, Pavir.3KG430700, Pavir.3KG434800, Pavir.3KG435600, Pavir.3KG447200, Pavir.3KG448300, Pavir.3KG448400, Pavir.3KG449700, Pavir.3KG453300, Pavir.3KG454200, Pavir.3KG463400, Pavir.3KG463900, Pavir.3KG469000, Pavir.3KG471500, Pavir.3KG474900, Pavir.3KG478000, Pavir.3KG480200, Pavir.3KG487000, Pavir.3KG498800, Pavir.3KG504800, Pavir.3KG509800, Pavir.3KG515900, Pavir.3KG528300, Pavir.3KG534700, Pavir.3KG535700,
Pavir.3KG548700, Pavir.3KG550500, Pavir.3KG553100, Pavir.3KG562600, Pavir.3KG563300, Pavir.3KG564400, Pavir.3KG567300, Pavir.3KG568200, Pavir.3KG568700, Pavir.3KG571400, Pavir.3KG575600, Pavir.3NG001200, Pavir.3NG007300, Pavir.3NG017200, Pavir.3NG017900, Pavir.3NG026700, Pavir.3NG027000, Pavir.3NG029500, Pavir.3NG030400, Pavir.3NG031700, Pavir.3NG034500, Pavir.3NG042100, Pavir.3NG047600, Pavir.3NG064100, Pavir.3NG065900,
Pavir.3NG067700, Pavir.3NG069800, Pavir.3NG070300, Pavir.3NG072600, Pavir.3NG075300, Pavir.3NG093600, Pavir.3NG097100, Pavir.3NG101900, Pavir.3NG105900, Pavir.3NG108700, Pavir.3NG113400, Pavir.3NG126300, Pavir.3NG126600, Pavir.3NG128800, Pavir.3NG141800, Pavir.3NG144300, Pavir.3NG159400, Pavir.3NG159700, Pavir.3NG160000, Pavir.3NG161800, Pavir.3NG162300, Pavir.3NG163100, Pavir.3NG163200, Pavir.3NG172400, Pavir.3NG181400,
Pavir.3NG186000, Pavir.3NG190300, Pavir.3NG202900, Pavir.3NG204600, Pavir.3NG204900, Pavir.3NG217500, Pavir.3NG219900, Pavir.3NG221900, Pavir.3NG227600, Pavir.3NG240000, Pavir.3NG242200, Pavir.3NG245100, Pavir.3NG252300, Pavir.3NG263000, Pavir.3NG264700, Pavir.3NG265600, Pavir.3NG265800, Pavir.3NG267700, Pavir.3NG272900, Pavir.3NG274600, Pavir.3NG277200, Pavir.3NG284900, Pavir.3NG292500, Pavir.3NG295200, Pavir.3NG295600,
Pavir.3NG300100, Pavir.3NG302000, Pavir.3NG307900, Pavir.3NG321400, Pavir.3NG328600, Pavir.4KG002700, Pavir.4KG014100, Pavir.4KG022200, Pavir.4KG030800, Pavir.4KG033000, Pavir.4KG033100, Pavir.4KG033400, Pavir.4KG054100, Pavir.4KG054200, Pavir.4KG058900, Pavir.4KG078800, Pavir.4KG080800, Pavir.4KG081000, Pavir.4KG091500, Pavir.4KG096700, Pavir.4KG109300, Pavir.4KG117000, Pavir.4KG120000, Pavir.4KG120900, Pavir.4KG150200,
Pavir.4KG150600, Pavir.4KG157700, Pavir.4KG160900, Pavir.4KG162800, Pavir.4KG176200, Pavir.4KG181800, Pavir.4KG186100, Pavir.4KG193200, Pavir.4KG197800, Pavir.4KG202300, Pavir.4KG203900, Pavir.4KG204000, Pavir.4KG211300, Pavir.4KG214500, Pavir.4KG226500, Pavir.4KG226700, Pavir.4KG237200, Pavir.4KG245000, Pavir.4KG246000, Pavir.4KG250400, Pavir.4KG250800, Pavir.4KG253600, Pavir.4KG256700, Pavir.4KG270600, Pavir.4KG275200,
Pavir.4KG281300, Pavir.4KG283800, Pavir.4KG286600, Pavir.4KG293100, Pavir.4KG293500, Pavir.4KG297100, Pavir.4KG297200, Pavir.4KG297600, Pavir.4KG298400, Pavir.4KG299400, Pavir.4KG302200, Pavir.4KG302900, Pavir.4KG306100, Pavir.4KG306200, Pavir.4KG310400, Pavir.4KG311800, Pavir.4KG312100, Pavir.4KG321300, Pavir.4KG325400, Pavir.4KG340800, Pavir.4KG351300, Pavir.4KG354100, Pavir.4KG360800, Pavir.4KG361400, Pavir.4KG370900,
Pavir.4KG373100, Pavir.4KG373200, Pavir.4KG377100, Pavir.4KG380500, Pavir.4KG386400, Pavir.4KG387600, Pavir.4KG388800, Pavir.4KG397500, Pavir.4NG001400, Pavir.4NG014100, Pavir.4NG020500, Pavir.4NG026500, Pavir.4NG033100, Pavir.4NG055300, Pavir.4NG061700, Pavir.4NG062600, Pavir.4NG070500, Pavir.4NG070700, Pavir.4NG071100, Pavir.4NG077200, Pavir.4NG079300, Pavir.4NG081200, Pavir.4NG102200, Pavir.4NG105100, Pavir.4NG112400,
Pavir.4NG113000, Pavir.4NG118100, Pavir.4NG119200, Pavir.4NG123000, Pavir.4NG123100, Pavir.4NG126000, Pavir.4NG128400, Pavir.4NG133800, Pavir.4NG138900, Pavir.4NG139200, Pavir.4NG140900, Pavir.4NG150800, Pavir.4NG172900, Pavir.4NG183900, Pavir.4NG184500, Pavir.4NG186200, Pavir.4NG190800, Pavir.4NG191300, Pavir.4NG225000, Pavir.4NG225200, Pavir.4NG228600, Pavir.4NG240100, Pavir.4NG242700, Pavir.4NG243600, Pavir.4NG246000,
Pavir.4NG255200, Pavir.4NG276100, Pavir.4NG276300, Pavir.4NG276600, Pavir.4NG288100, Pavir.4NG289400, Pavir.4NG293300, Pavir.4NG296500, Pavir.4NG298700, Pavir.4NG321800, Pavir.4NG330200, Pavir.4NG335300, Pavir.4NG337400, Pavir.4NG338600, Pavir.5KG003000, Pavir.5KG004000, Pavir.5KG006000, Pavir.5KG007400, Pavir.5KG009000, Pavir.5KG012500, Pavir.5KG013000, Pavir.5KG013100, Pavir.5KG014900, Pavir.5KG024000, Pavir.5KG031000,
Pavir.5KG031200, Pavir.5KG031700, Pavir.5KG031900, Pavir.5KG041800, Pavir.5KG043600, Pavir.5KG047600, Pavir.5KG048100, Pavir.5KG049400, Pavir.5KG066100, Pavir.5KG066600, Pavir.5KG068800, Pavir.5KG071700, Pavir.5KG084500, Pavir.5KG096100, Pavir.5KG102000, Pavir.5KG108100, Pavir.5KG115000, Pavir.5KG116800, Pavir.5KG119700, Pavir.5KG125600, Pavir.5KG127700, Pavir.5KG137600, Pavir.5KG141100, Pavir.5KG142800, Pavir.5KG147500,
Pavir.5KG165800, Pavir.5KG168700, Pavir.5KG169700, Pavir.5KG179200, Pavir.5KG179400, Pavir.5KG186800, Pavir.5KG191800, Pavir.5KG195400, Pavir.5KG218200, Pavir.5KG220600, Pavir.5KG226200, Pavir.5KG227300, Pavir.5KG228300, Pavir.5KG232000, Pavir.5KG235600, Pavir.5KG236100, Pavir.5KG236700, Pavir.5KG237000, Pavir.5KG237900, Pavir.5KG240900, Pavir.5KG242300, Pavir.5KG243300, Pavir.5KG246500, Pavir.5KG261800, Pavir.5KG263100,
Pavir.5KG265300, Pavir.5KG274900, Pavir.5KG275000, Pavir.5KG284500, Pavir.5KG286000, Pavir.5KG287700, Pavir.5KG295200, Pavir.5KG295700, Pavir.5KG295800, Pavir.5KG302600, Pavir.5KG309100, Pavir.5KG309600, Pavir.5KG314200, Pavir.5KG315100, Pavir.5KG322600, Pavir.5KG323800, Pavir.5KG325200, Pavir.5KG329100, Pavir.5KG331300, Pavir.5KG342900, Pavir.5KG343000, Pavir.5KG351800, Pavir.5KG361800, Pavir.5KG363700, Pavir.5KG363800,
Pavir.5KG365800, Pavir.5KG365900, Pavir.5KG372000, Pavir.5KG379900, Pavir.5KG383200, Pavir.5KG389200, Pavir.5KG393600, Pavir.5KG399700, Pavir.5KG399800, Pavir.5KG409200, Pavir.5KG410800, Pavir.5KG422500, Pavir.5KG431300, Pavir.5KG433100, Pavir.5KG453700, Pavir.5KG472900, Pavir.5KG481900, Pavir.5KG501800, Pavir.5KG502500, Pavir.5KG511100, Pavir.5KG512100, Pavir.5KG514700, Pavir.5KG523200, Pavir.5KG528800, Pavir.5KG536400,
Pavir.5KG548100, Pavir.5KG550900, Pavir.5KG567900, Pavir.5KG575400, Pavir.5KG578400, Pavir.5KG582800, Pavir.5KG599000, Pavir.5KG623800, Pavir.5KG645600, Pavir.5KG646800, Pavir.5KG654900, Pavir.5KG656000, Pavir.5KG656500, Pavir.5KG664300, Pavir.5KG689100, Pavir.5KG689700, Pavir.5KG699700, Pavir.5KG699800, Pavir.5KG703200, Pavir.5KG722800, Pavir.5KG723100, Pavir.5KG723400, Pavir.5KG725300, Pavir.5KG732700, Pavir.5KG738400,
Pavir.5KG752400, Pavir.5KG752500, Pavir.5KG759100, Pavir.5KG761300, Pavir.5KG765100, Pavir.5KG767600, Pavir.5KG774400, Pavir.5KG776000, Pavir.5KG778800, Pavir.5KG782100, Pavir.5NG003900, Pavir.5NG008100, Pavir.5NG023300, Pavir.5NG027800, Pavir.5NG029100, Pavir.5NG029200, Pavir.5NG039000, Pavir.5NG040100, Pavir.5NG040500, Pavir.5NG041100, Pavir.5NG046000, Pavir.5NG049400, Pavir.5NG057800, Pavir.5NG065500, Pavir.5NG067200,
Pavir.5NG070200, Pavir.5NG074200, Pavir.5NG078800, Pavir.5NG083800, Pavir.5NG092700, Pavir.5NG095700, Pavir.5NG103700, Pavir.5NG115100, Pavir.5NG115700, Pavir.5NG117700, Pavir.5NG118900, Pavir.5NG121200, Pavir.5NG125900, Pavir.5NG126700, Pavir.5NG126800, Pavir.5NG134500, Pavir.5NG139800, Pavir.5NG140300, Pavir.5NG144200, Pavir.5NG144500, Pavir.5NG156300, Pavir.5NG165800, Pavir.5NG171000, Pavir.5NG177100, Pavir.5NG178800,
Pavir.5NG184400, Pavir.5NG187900, Pavir.5NG189400, Pavir.5NG192500, Pavir.5NG200600, Pavir.5NG204900, Pavir.5NG205000, Pavir.5NG206200, Pavir.5NG206700, Pavir.5NG207900, Pavir.5NG215100, Pavir.5NG215200, Pavir.5NG215800, Pavir.5NG235400, Pavir.5NG235800, Pavir.5NG236000, Pavir.5NG253200, Pavir.5NG260100, Pavir.5NG262900, Pavir.5NG264000, Pavir.5NG267700, Pavir.5NG277400, Pavir.5NG294100, Pavir.5NG315400, Pavir.5NG316900
